Ectoine biosynthesis in Thermoactinomyces mirandus

Class: Amine and polyamine biosynthesis. Proteins placed by automatic annotation (unreviewed entries).

Sub-pathway: L-ectoine from L-aspartate 4-semialdehyde
Step 1 of 3: diaminobutyrate--2-oxoglutarate transaminase (EC 2.6.1.76). Genes: H2C83_10945 (A0A7W1XTG5)
  L-2,4-diaminobutanoate + 2-oxoglutarate = L-aspartate 4-semialdehyde + L-glutamate [RHEA:11160]
